Organism: Megasphaera elsdenii DSM 20460. Proteins placed by automatic annotation (unreviewed entries).

Sub-pathway: FMN from riboflavin (ATP route)
Step 1 of 1: riboflavin kinase (EC 2.7.1.26); FAD synthase (EC 2.7.7.2). Genes: MELS_1407 (G0VQA0)
  riboflavin + ATP = FMN + ADP + H(+) [RHEA:14357]
  FMN + ATP + H(+) = FAD + diphosphate [RHEA:17237]

Pathway: FMN biosynthesis (cofactor biosynthesis) in Megasphaera elsdenii DSM 20460.
